MapMan bin: Protein modification > lipidation
Species: Acer truncatum
Database: MapMan bin assignment (PLAZA 5.0)
Identifier: 18.3
Parent bin: Protein modification
Child terms with annotated genes: Protein modification > lipidation > N-terminal myristoylation (2); Protein modification > lipidation > Cys-linked prenylation (6); Protein modification > lipidation > Cys-linked S-acylation (2); Protein modification > lipidation > glycophosphatidylinositol (GPI) anchor addition (24)

Protein modification > lipidation > N-terminal myristoylation (2):
- Atru.chr1.3793
- Atru.chr7.1630

Protein modification > lipidation > Cys-linked prenylation (6):
Atru.chr12.463, Atru.chr12.485, Atru.chr3.1532, Atru.chr3.1535, Atru.chr4.988, Atru.chr6.2298

Protein modification > lipidation > Cys-linked S-acylation (2):
- Atru.chr6.1394
- Atru.chr7.2011

Protein modification > lipidation > glycophosphatidylinositol (GPI) anchor addition (24):
Atru.chr1.2080, Atru.chr1.2801, Atru.chr1.4126, Atru.chr10.196, Atru.chr10.219, Atru.chr10.357, Atru.chr10.361, Atru.chr11.2650, Atru.chr12.846, Atru.chr13.142, Atru.chr2.885, Atru.chr3.130, Atru.chr3.3248, Atru.chr3.3576, Atru.chr3.596, Atru.chr5.34, Atru.chr5.64, Atru.chr6.1417, Atru.chr6.1506, Atru.chr6.2394, Atru.chr7.495, Atru.chr8.1159, Atru.chr8.2421, Atru.chr9.1549
